A KEGG organism pathway
Organism: Devosia algicola (Prokaryotes > Bacteria > Alphaproteobacteria > Devosia)
Projected from a reference pathway through KEGG orthologs, so not all of it need apply to this organism.

Reaction sequence 1
1) L-Glutamate => N-Acetyl-L-glutamate. Acetyl-CoA + L-Glutamate <=> CoA + N-Acetyl-L-glutamate (R00259, EC 2.3.1.1). Catalysed by glutamate N-acetyltransferase / amino-acid N-acetyltransferase: argJ (PSQ19_11270).
2) N-Acetyl-L-glutamate => N-Acetyl-L-glutamate 5-phosphate. ATP + N-Acetyl-L-glutamate <=> ADP + N-Acetyl-L-glutamate 5-phosphate (R02649, EC 2.7.2.8). Catalysed by acetylglutamate kinase: argB (PSQ19_16970).
3) N-Acetyl-L-glutamate 5-phosphate => N-Acetyl-L-glutamate 5-semialdehyde. N-Acetyl-L-glutamate 5-semialdehyde + Orthophosphate + NADP+ <=> N-Acetyl-L-glutamate 5-phosphate + NADPH + H+ (R03443, EC 1.2.1.38). Catalysed by N-acetyl-gamma-glutamyl-phosphate reductase: argC (PSQ19_13100).
4) N-Acetyl-L-glutamate 5-semialdehyde => N-Acetylornithine. N-Acetylornithine + 2-Oxoglutarate <=> N-Acetyl-L-glutamate 5-semialdehyde + L-Glutamate (R02283, EC 2.6.1.11). Catalysed by acetylornithine/N-succinyldiaminopimelate aminotransferase: PSQ19_16050.
5) N-Acetylornithine => L-Ornithine. N-Acetylornithine + H2O <=> Acetate + L-Ornithine (R00669, EC 3.5.1.16). Catalysed by acetylornithine deacetylase: argE (PSQ19_19050). Alternatively: N-Acetylornithine + L-Glutamate <=> L-Ornithine + N-Acetyl-L-glutamate (R02282, EC 2.3.1.35). Catalysed by glutamate N-acetyltransferase / amino-acid N-acetyltransferase: argJ.

Reaction sequence 2 (genes listed for only part of it)
1) L-Glutamate => N-Acetyl-L-glutamate. Reaction R00259 (argJ), as in step 1 of reaction sequence 1.
2) N-Acetyl-L-glutamate => N-Acetyl-L-glutamate 5-phosphate. Reaction R02649 (argB), as in step 2 of reaction sequence 1.
3) N-Acetyl-L-glutamate 5-phosphate => N-Acetyl-L-glutamate 5-semialdehyde. Reaction R03443 (argC), as in step 3 of reaction sequence 1.
4) N-Acetyl-L-glutamate 5-semialdehyde => N-Acetylornithine. Reaction R02283 (PSQ19_16050), as in step 4 of reaction sequence 1.
5) N-Acetylornithine + Carbamoyl phosphate => N-Acetyl-L-citrulline. Reaction R07245. No gene is listed for this step.
6) N-Acetyl-L-citrulline => L-Citrulline. N-Acetyl-L-citrulline + H2O <=> Acetate + L-Citrulline (R09107, EC 3.5.1.16). Catalysed by acetylornithine deacetylase: argE.
7) L-Citrulline + L-Aspartate => N-(L-Arginino)succinate. Reaction R01954. No gene is listed for this step.
8) N-(L-Arginino)succinate => L-Arginine + Fumarate. N-(L-Arginino)succinate <=> Fumarate + L-Arginine (R01086, EC 4.3.2.1). Catalysed by argininosuccinate lyase: argH (PSQ19_11610), argH (PSQ19_12290).

Reaction sequence 3 (genes listed for only part of it)
1) Ammonia => L-Glutamine. ATP + L-Glutamate + Ammonia <=> ADP + Orthophosphate + L-Glutamine (R00253, EC 6.3.1.2). Catalysed by glutamine synthetase: PSQ19_15535.
2) L-Glutamine => Carbamoyl phosphate. 2 ATP + L-Glutamine + HCO3- + H2O <=> 2 ADP + Orthophosphate + L-Glutamate + Carbamoyl phosphate (R00575, EC 6.3.5.5). Catalysed by carbamoyl-phosphate synthase large subunit: PSQ19_17240; carbamoyl-phosphate synthase small subunit: carA (PSQ19_08235).
3) Carbamoyl phosphate => L-Citrulline. Carbamoyl phosphate + L-Ornithine <=> Orthophosphate + L-Citrulline (R01398, EC 2.1.3.3). Catalysed by ornithine carbamoyltransferase: argF (PSQ19_16055).
4) L-Citrulline => N-(L-Arginino)succinate. Reaction R01954. No gene is listed for this step.
5) N-(L-Arginino)succinate => L-Arginine. Reaction R01086 (argH), as in step 8 of reaction sequence 2.
6) L-Arginine => CO2 + Ammonia. Reaction R13308. No gene is listed for this step.

Further reactions
L-Glutamine => Ammonia. L-Glutamine + H2O <=> L-Glutamate + Ammonia (R00256, EC 3.5.1.2, 6.3.5.5). Catalysed by carbamoyl-phosphate synthase large subunit: PSQ19_17240; carbamoyl-phosphate synthase small subunit: carA; phosphoribosylformylglycinamidine synthase subunit PurQ / glutaminase: purQ (PSQ19_06545).
Urea => Ammonia + HCO3-. Urea + 2 H2O <=> HCO3- + 2 Ammonia (R13420, EC 3.5.1.5). Catalysed by urease subunit alpha: ureC (PSQ19_07460); urease subunit beta: PSQ19_07450; urease subunit gamma: PSQ19_07445.

Name of this pathway: Arginine biosynthesis - Devosia algicola
KEGG pathway dag00220
Class: Metabolism > Amino acid metabolism

Modules complete in this genome
Ornithine biosynthesis, glutamate => ornithine (M00028)
